# LOC100276794
Organism: Zea mays

Receptors in cell-cell communication lists:
- A0A1D6J2V0: listed by PlantPhoneDB; from orthologs